Pyruvate metabolism in Pasteurella caecimuris NM44 TS2 9
Subsystem of AGORA2 Pasteurella caecimuris NM44 TS2 9, a genome-scale metabolic model of Pasteurella caecimuris NM44 TS2 9, version 2.01. It holds 15 reactions and 18 genes.
Reactions are grouped by the subsystem they have in other AGORA2 strains.

reaction | equation | compartment | EC | gene rule | PMID
aldehyde dehydrogenase (aminoacetaldehyde, nad[c]) | Aminoacetaldehyde + H2O + NAD+ <=> Glycine + 2 H+ + NADH | cytoplasm | 1.2.1.3 | Pasteurella_caecimuris_NM44_TS2_9__.RAST.CDS.1402 | -
2-Oxogluterate synthase | CO2 + NADH + Succinyl-CoA => 2-Oxoglutarate + CoA + NAD+ | cytoplasm | 1.2.4.2, 1.8.1.4, 2.3.1.61 | Pasteurella_caecimuris_NM44_TS2_9__.RAST.CDS.572 or Pasteurella_caecimuris_NM44_TS2_9__.RAST.CDS.573 | -
Malic Enzyme (NADP) | L-malate + NADP+ => CO2 + NADPH + Pyruvate | cytoplasm | 1.1.1.40 | Pasteurella_caecimuris_NM44_TS2_9__.RAST.CDS.1508 | -
D-Lactate Dehydrogenase | D-lactate + NAD+ <=> H+ + NADH + Pyruvate | cytoplasm | 1.1.1.28 | Pasteurella_caecimuris_NM44_TS2_9__.RAST.CDS.1080 or Pasteurella_caecimuris_NM44_TS2_9__.RAST.CDS.1401 | -
pyruvate formate lyase | CoA + Pyruvate => Acetyl-CoA + Formate | cytoplasm | 2.3.1.54 | Pasteurella_caecimuris_NM44_TS2_9__.RAST.CDS.2085 or Pasteurella_caecimuris_NM44_TS2_9__.RAST.CDS.2041 or Pasteurella_caecimuris_NM44_TS2_9__.RAST.CDS.2084 | -
Acetyl-CoA:carbon-dioxide ligase (ADP-forming) | Acetyl-CoA + Carboxybiotin-carboxyl-carrier protein => Holocarboxylase (biotin covalent bound to Lys residue of apoC) + Malonyl-CoA | cytoplasm | 6.4.1.2 | Pasteurella_caecimuris_NM44_TS2_9__.RAST.CDS.2591 and Pasteurella_caecimuris_NM44_TS2_9__.RAST.CDS.2381 | -
phosphotransacetylase | Acetyl-CoA + phosphate <=> Acetyl phosphate + CoA | cytoplasm | 2.3.1.8 | Pasteurella_caecimuris_NM44_TS2_9__.RAST.CDS.1070 | -
acetate kinase | Acetate + ATP <=> Acetyl phosphate + ADP | cytoplasm | 2.7.2.1 | Pasteurella_caecimuris_NM44_TS2_9__.RAST.CDS.1069 | -
acylphosphatase (2) | Acetyl phosphate + H2O => Acetate + H+ + phosphate | cytoplasm | 3.6.1.7 | Pasteurella_caecimuris_NM44_TS2_9__.RAST.CDS.920 | -
Methylglyoxal Synthase | Dihydroxyacetone phosphate => methylglyoxal + phosphate | cytoplasm | 4.2.3.3 | Pasteurella_caecimuris_NM44_TS2_9__.RAST.CDS.1643 | -
Lactoylglutathione Lyase | Reduced glutathione + methylglyoxal => (R)-S-lactoylglutathionate(1-) | cytoplasm | 4.4.1.5 | Pasteurella_caecimuris_NM44_TS2_9__.RAST.CDS.2604 | -
Hydroxyacylglutathione Hydrolase | H2O + (R)-S-lactoylglutathionate(1-) => Reduced glutathione + H+ + D-lactate | cytoplasm | 3.1.2.6 | Pasteurella_caecimuris_NM44_TS2_9__.RAST.CDS.1495 | -
D-Lactate dehydrogenase irreversible | 2 Ferricytochrome c + D-lactate => 2 Ferrocytochrome C + 2 H+ + Pyruvate | cytoplasm | 1.1.2.4, 1.1.2.5 | Pasteurella_caecimuris_NM44_TS2_9__.RAST.CDS.1401 or Pasteurella_caecimuris_NM44_TS2_9__.RAST.CDS.1080 | -
D-lactate dehydrogenase | D-lactate + Ubiquinone-8 => Pyruvate + Ubiquinol-8 | cytoplasm | 1.1.2.4 | Pasteurella_caecimuris_NM44_TS2_9__.RAST.CDS.1080 or Pasteurella_caecimuris_NM44_TS2_9__.RAST.CDS.1401 | -
phosphoenolpyruvate carboxylase, reversible | H+ + Oxaloacetate + phosphate <=> CO2 + H2O + Phosphoenolpyruvate | cytoplasm | 4.1.1.31 | Pasteurella_caecimuris_NM44_TS2_9__.RAST.CDS.809 | -

Genes: Pasteurella_caecimuris_NM44_TS2_9__.RAST.CDS.1402, Pasteurella_caecimuris_NM44_TS2_9__.RAST.CDS.2591, Pasteurella_caecimuris_NM44_TS2_9__.RAST.CDS.2381, Pasteurella_caecimuris_NM44_TS2_9__.RAST.CDS.1069, Pasteurella_caecimuris_NM44_TS2_9__.RAST.CDS.920, Pasteurella_caecimuris_NM44_TS2_9__.RAST.CDS.572, Pasteurella_caecimuris_NM44_TS2_9__.RAST.CDS.573, Pasteurella_caecimuris_NM44_TS2_9__.RAST.CDS.1401, Pasteurella_caecimuris_NM44_TS2_9__.RAST.CDS.1080, Pasteurella_caecimuris_NM44_TS2_9__.RAST.CDS.1495, Pasteurella_caecimuris_NM44_TS2_9__.RAST.CDS.2604, Pasteurella_caecimuris_NM44_TS2_9__.RAST.CDS.1508, Pasteurella_caecimuris_NM44_TS2_9__.RAST.CDS.1643, Pasteurella_caecimuris_NM44_TS2_9__.RAST.CDS.2085, Pasteurella_caecimuris_NM44_TS2_9__.RAST.CDS.2041, Pasteurella_caecimuris_NM44_TS2_9__.RAST.CDS.2084, Pasteurella_caecimuris_NM44_TS2_9__.RAST.CDS.809, Pasteurella_caecimuris_NM44_TS2_9__.RAST.CDS.1070